# Butanoate metabolism - Sphingobacterium bambusae
KEGG pathway sbam00650
Organism: Sphingobacterium bambusae (Prokaryotes > Bacteria > Bacteroidota > Sphingobacterium)
Derived from the reference map by orthology, which does not show that the pathway is active here.
Only part of this genome's gene assignments is listed here.
Class: Metabolism > Carbohydrate metabolism

[Reactions]
* Succinate semialdehyde => Succinate. Succinate semialdehyde + NAD+ + H2O <=> Succinate + NADH + H+ (R00713, EC 1.2.1.16). Catalysed by succinate-semialdehyde dehydrogenase / glutarate-semialdehyde dehydrogenase: SCB77_07065.
* Succinate semialdehyde => Succinate. Succinate semialdehyde + NADP+ + H2O <=> Succinate + NADPH + H+ (R00714, EC 1.2.1.16, 1.2.1.79). Catalysed by succinate-semialdehyde dehydrogenase / glutarate-semialdehyde dehydrogenase: SCB77_07065.
* Succinate <=> Fumarate. Quinone + Succinate <=> Hydroquinone + Fumarate (R02164, EC 1.3.5.1). Catalysed by succinate dehydrogenase flavoprotein subunit: SCB77_14950.
* Pyruvate => (S)-2-Acetolactate. (S)-2-Acetolactate + CO2 <=> 2 Pyruvate (R00226, EC 2.2.1.6). Catalysed by acetolactate synthase I/II/III large subunit: ilvB (SCB77_09375); acetolactate synthase I/III small subunit: ilvN (SCB77_09385).
* (S)-3-Hydroxybutanoyl-CoA <=> Acetoacetyl-CoA. (S)-3-Hydroxybutanoyl-CoA + NAD+ <=> Acetoacetyl-CoA + NADH + H+ (R01975, EC 1.1.1.35). Catalysed by 3-hydroxyacyl-CoA dehydrogenase: SCB77_09765.
